# Cytoskeleton in muscle cells - Schistosoma mansoni
KEGG pathway smm04820
Organism: Schistosoma mansoni (Eukaryotes > Animals > other Protostomes > Flatworms)
Genes are placed on KEGG's reference pathway by orthology. The organism may not use every step.
Class: Cellular Processes > Cell motility

Genes
Smp_135560: putative collagen alpha-1(I) chain precursor [K06236]
Smp_164590: putative collagen alpha-1(V) chain precursor [K19720]
Smp_197370: hypothetical protein [K19720]
Smp_123830: putative collagen alpha-1(V) chain precursor [K19721]
Smp_196840: hypothetical protein [K19721]
Smp_170340: putative collagen alpha-1(V) chain precursor [K06237]
Smp_170330: putative collagen alpha-1(V) chain precursor [K06237]
Smp_159600: putative collagen alpha chain [K06237]
Smp_167190: uncharacterized protein [K17307]
Smp_154760: egf-like domain protein [K06826]
Smp_161360: putative syndecan [K16336]
Smp_155050: agrin, putative [K06254]
Smp_134000: putative plakoglobin [K10056]
Smp_143680: putative laminin [K05637]
Smp_126140: putative integrin alpha [K06584]
Smp_142630: putative talin 2 [K06271]
Smp_167010: putative talin [K06271]
Smp_170990: putative vinculin [K05700]
Smp_126310: putative syntrophin [K24064]
Smp_130300: putative na+/k+ atpase alpha subunit [K01539; EC 7.2.2.13]
Smp_015020: sodium potassium transporting ATPase alpha subunit [K01539; EC 7.2.2.13]
Smp_160290: putative sodium/potassium-dependent atpase beta subunit [K01540]
Smp_163170: putative sodium/potassium-dependent atpase beta subunit [K01540]
Smp_073920: sodium / potassium ATPase beta chain [K01540]
Smp_124240: putative sodium/potassium-dependent atpase beta subunit [K01540]
Smp_033550: putative sodium/potassium-transporting ATPase subunit beta (Sodium/potassium-dependent ATPase beta subunit) [K01540]
Smp_196570: putative spectrin beta chain, brain 4 (Spectrin, non-erythroid beta chain 4) (Beta-V spectrin) (BSPECV) [K06114]
Smp_123740: putative spectrin beta chain [K06115]
Smp_123730: putative beta chain spectrin [K06115]
Smp_128930: putative abnormal long morphology protein 1 (Sp8) [K06115]
Smp_143470.1: putative spectrin beta chain, brain 3 (Spectrin, non-erythroid beta chain 3) (Beta-IV spectrin) [K06115]
Smp_087250: putative crp1/csrp1/crip1 [K09377]
Smp_162190: crp-related [K09377]
Smp_085540.1: myosin heavy chain, putative [K17751]
Smp_046060.1: putative myosin-10 (Myosin heavy chain, nonmuscle IIb) (Nonmuscle myosin heavy chain IIb) (NMMHC II-b) (NMMHC-IIB) (Cellular myosin heavy chain, type B) (Nonmuscle myosin heavy chain-B) (NMMHC-B) [K10352]
Smp_155610: Calmodulin-5/6/7/8 (CaM-5/6/7/8), putative [K12042]
Smp_179810: troponin t, invertebrate, putative [K12046]
Smp_044010.1: putative tropomyosin [K10373]
Smp_031770.1: putative tropomyosin [K10373]
Smp_022340: putative pdz and lim domain protein [K23353]
Smp_118830: f-actin capping protein alpha, putative [K10364]
Smp_186650: putative f-actin capping protein beta subunit [K10365]
Smp_157310: putative lim domain [K19867]
Smp_003710: putative tropomodulin [K10370]
Smp_141590.1: formin-like [K23957]
Smp_144430: formin-like [K23957]
Smp_068720: diaphanous, putative [K05741]
Smp_024110: phosphopyruvate hydratase [K01689; EC 4.2.1.11]
Smp_154020: putative ankyrin 2,3/unc44 [K09255]
Smp_145700: putative ankyrin 2,3/unc44 [K09255]
Smp_004120: AMP deaminase, putative [K01490; EC 3.5.4.6]
Smp_124300: Lamin B receptor (ERG24) [K19532; EC 1.3.1.70]
